A KEGG organism pathway
Organism: Conchiformibius steedae (Prokaryotes > Bacteria > Betaproteobacteria > Conchiformibius)
Projected from a reference pathway through KEGG orthologs, so not all of it need apply to this organism.
Only part of this genome's gene assignments is listed here.

Reactions
- Hexadecanoic acid <=> Palmitoyl-CoA. ATP + Hexadecanoic acid + CoA <=> AMP + Palmitoyl-CoA + Diphosphate (R01280, EC 6.2.1.3). Catalysed by long-chain-fatty-acid---CoA ligase: H3L98_07390.
- Primary alcohol <=> Aldehyde. Primary alcohol + NAD+ <=> Aldehyde + NADH + H+ (R00623, EC 1.1.1.1). Catalysed by alcohol dehydrogenase: H3L98_02990.
- Aldehyde <=> Fatty acid. Aldehyde + NAD+ + H2O <=> Fatty acid + NADH + H+ (R00631, EC 1.2.1.3). Catalysed by aldehyde dehydrogenase (NAD+): H3L98_00110.

This pathway is Fatty acid degradation - Conchiformibius steedae.
KEGG pathway cste00071
Class: Metabolism > Lipid metabolism

Modules complete in this genome
- beta-Oxidation, acyl-CoA synthesis (M00086)
